Organism: Nocardioides immobilis. Proteins placed by automatic annotation (unreviewed entries).

Sub-pathway: L-glutamate 5-semialdehyde from L-glutamate
Step 1 of 2: glutamate 5-kinase (EC 2.7.2.11). Genes: proB (D0Z08_06935, A0A417Y5N7)
  L-glutamate + ATP = L-glutamyl 5-phosphate + ADP [RHEA:14877]
Step 2 of 2: glutamate-5-semialdehyde dehydrogenase (EC 1.2.1.41). Genes: proA (D0Z08_24090, A0A417XVS4)
  L-glutamate 5-semialdehyde + phosphate + NADP(+) = L-glutamyl 5-phosphate + NADPH + H(+) [RHEA:19541]

Sub-pathway: L-proline from L-glutamate 5-semialdehyde
Step 1 of 1: pyrroline-5-carboxylate reductase (EC 1.5.1.2). Genes: proC (D0Z08_12800, A0A417Y1X7)
  L-proline + NADP(+) = (S)-1-pyrroline-5-carboxylate + NADPH + 2 H(+) [RHEA:14109]
  L-proline + NAD(+) = (S)-1-pyrroline-5-carboxylate + NADH + 2 H(+) [RHEA:14105]

Not placed at a step:
Other members. Genes: rocD (D0Z08_10965, A0A417Y3M1)

Pathway: L-proline biosynthesis (amino-acid biosynthesis) in Nocardioides immobilis.
